A KEGG organism pathway
Organism: Streptococcus sanguinis (Prokaryotes > Bacteria > Bacilli > Streptococcus)
Genes are placed on KEGG's reference pathway by orthology. The organism may not use every step.

Genes
rgpG (SSA_1957): Glycosyl transferase N-acetylglucosaminyltransferase, putative [K02851; EC 2.7.8.33, 2.7.8.35]
cysE (SSA_2048): Serine acetyltransferase, putative [K00640; EC 2.3.1.30]

This pathway is Exopolysaccharide biosynthesis - Streptococcus sanguinis.
KEGG pathway ssa00543
Class: Metabolism > Glycan biosynthesis and metabolism
